# Coenzyme metabolism > prenylquinone biosynthesis > ubiquinone biosynthesis > hydroxylase (COQ6)

Organism: Sorghum bicolor
Source: MapMan bin assignment (PLAZA 5.0)

Genes assigned to this bin (1):
- LOC8080177 (ubiquinone biosynthesis monooxygenase COQ6, mitochondrial)

Identifier: 7.8.3.4
Parent bin: Coenzyme metabolism > prenylquinone biosynthesis > ubiquinone biosynthesis
